Tetrahydrofolate interconversion in Mycoplasmopsis phocirhinis

Class: One-carbon metabolism. Proteins placed by automatic annotation (unreviewed entries).

Member: glycine hydroxymethyltransferase (EC 2.1.2.1). Genes: glyA (EG856_01710, A0A4P6MNP4)
  (6R)-5,10-methylene-5,6,7,8-tetrahydrofolate + glycine + H2O = (6S)-5,6,7,8-tetrahydrofolate + L-serine [RHEA:15481]
Member: methylenetetrahydrofolate dehydrogenase (NADP(+)) (EC 1.5.1.5); methenyltetrahydrofolate cyclohydrolase (EC 3.5.4.9). Genes: folD (EG856_01270, A0A4P6MLQ7)
  (6R)-5,10-methylene-5,6,7,8-tetrahydrofolate + NADP(+) = (6R)-5,10-methenyltetrahydrofolate + NADPH [RHEA:22812]
  (6R)-5,10-methenyltetrahydrofolate + H2O = (6R)-10-formyltetrahydrofolate + H(+) [RHEA:23700]
